Organism: Kaustia mangrovi R1DC25, genome GCF_015482775.1 (Alphaproteobacteria); 4 of 4 orthologous groups of one pathway present.

- SerA, Phosphoglycerate dehydrogenase (COG0111; EC 1.1.1.95): HW532_RS06450 (WP_213163604.1, 313 aa), HW532_RS14905 (WP_213161220.1, 313 aa), HW532_RS15455 (WP_213161319.1, 526 aa), HW532_RS16170 (WP_213161450.1, 314 aa), HW532_RS16510 (WP_213161513.1, 308 aa), HW532_RS18925 (WP_213161955.1, 322 aa)
- SerC, Phosphoserine aminotransferase (COG1932; EC 2.6.1.52): HW532_RS15450 (WP_213161318.1, 391 aa)
- SerB, Phosphoserine phosphatase (COG0560; EC 3.1.3.3): HW532_RS03500 (WP_246479503.1, 297 aa)
- GlyA, Glycine/serine hydroxymethyltransferase (COG0112; EC 2.1.2.1): HW532_RS20770 (WP_213162278.1, 435 aa)

Pathway or system: Serine biosynthesis.
